PpGpp biosynthesis in Rodentibacter ratti

Class: Purine metabolism. Proteins placed by automatic annotation (unreviewed entries).

Sub-pathway: ppGpp from GDP
Step 1 of 1: guanosine-3',5'-bis(diphosphate) 3'-diphosphatase (EC 3.1.7.2). Genes: BKG92_04955 (A0A1V3L0E5)
  guanosine 3',5'-bis(diphosphate) + H2O = GDP + diphosphate + H(+) [RHEA:14253]
